External stimuli response > temperature > cold response > ICE-CBF cold acclimation transcriptional cascade > transcription factor (ICE1/2)
Anthoceros agrestis, MapMan bin assignment (PLAZA 5.0)

Identifier: 26.4.3.4.1
Parent bin: External stimuli response > temperature > cold response > ICE-CBF cold acclimation transcriptional cascade

Genes assigned to this bin (1):
- AagrBONN_evm.TU.Sc2ySwM_368.1570
